One subsystem of AGORA2 Variovorax paradoxus H108, a genome-scale metabolic model of Variovorax paradoxus H108, version 2.01: 10 reactions and 23 genes.

reaction | equation | compartment | EC | gene rule | PMID
4-oxalocrotonate tautomerase | 2-Hydroxymuconate <=> 4-Oxalocrotonate | cytosol | 5.3.2.6 | APR47_RS15450 or APR47_RS22995 or APR47_RS42220 or APR47_RS06390 | -
protocatechuate 3,4-dioxygenase | Protocatechuate + O2 => 3-Carboxy-cis,cis-muconate + 2 H+ | cytosol | 1.13.11.3 | APR47_RS06285 or APR47_RS06290 | -
2-Carboxy-2,5-dihydro-5-oxofuran-2-acetate lyase (decyclizing) | 2-Carboxy-2,5-dihydro-5-oxofuran-2-acetate <=> 3-Carboxy-cis,cis-muconate + H+ | cytosol | 5.5.1.2 | APR47_RS36145 | -
benzoate 1,2-dioxygenase | benzoate + H+ + NADH + O2 => cis-1,2-dihydroxycyclohexa-3,5-diene-1-carboxylate + NAD+ | cytosol | 1.14.12.10 | APR47_RS06505 or APR47_RS06500 | -
1,2-dihydrodihydroxybenzoate dehydrogenase | cis-1,2-dihydroxycyclohexa-3,5-diene-1-carboxylate + NAD+ => Catechol + CO2 + H+ + NADH | cytosol | 1.3.1.25 | APR47_RS06515 | -
catechol 1,2-dioxygenase | Catechol + O2 => cis,cis-Muconate + H+ | cytosol | 1.13.11.1 | APR47_RS37390 | -
muconate cycloisomerase | cis,cis-Muconate + H+ <=> mucolactone | cytosol | 5.5.1.1 | APR47_RS29530 or APR47_RS18165 | -
Benzoate 1,2-dioxygenase, NADP | benzoate + H+ + NADPH + O2 => cis-1,2-dihydroxycyclohexa-3,5-diene-1-carboxylate + NADP+ | cytosol | 1.14.12.10 | APR47_RS06505 or APR47_RS06500 | -
4-carboxymuconolactone decarboxylase | 2-Carboxy-2,5-dihydro-5-oxofuran-2-acetate + H+ => 5-Oxo-4,5-dihydrofuran-2-acetate + CO2 | cytosol | 4.1.1.44 | APR47_RS30045 or APR47_RS26285 or APR47_RS29035 or APR47_RS34190 | -
3-oxoadipate enol-lactone hydrolase | 5-Oxo-4,5-dihydrofuran-2-acetate + H2O => 3-Oxoadipate + H+ | cytosol | 3.1.1.24 | APR47_RS30830 or APR47_RS34200 or APR47_RS02965 or APR47_RS29050 or APR47_RS42230 or APR47_RS23895 | -

Genes: APR47_RS15450, APR47_RS22995, APR47_RS42220, APR47_RS06390, APR47_RS06285, APR47_RS06290, APR47_RS06505, APR47_RS06500, APR47_RS06515, APR47_RS37390, APR47_RS30045, APR47_RS26285, APR47_RS29035, APR47_RS34190, APR47_RS29530, APR47_RS18165, APR47_RS30830, APR47_RS34200, APR47_RS02965, APR47_RS29050, APR47_RS42230, APR47_RS23895, APR47_RS36145

Subsystem: Benzoate degradation